Methionine and cysteine metabolism in Collinsella aerofaciens ERR2221153
Subsystem of AGORA2 Collinsella aerofaciens ERR2221153, a genome-scale metabolic model of Collinsella aerofaciens ERR2221153, version 2.01. It holds 12 reactions and 12 genes.

1. S-adenosylhomocysteine nucleosidase reversible, EC 3.2.2.9
   S-Adenosyl-L-homocysteine + Water <=> Adenine + S-Ribosyl-L-homocysteine  (cytosol)
   Genes: ERR2221153.contigs.RAST.CDS.1819 and ERR2221153.contigs.RAST.CDS.1819

2. S-ribosylhomocysteine cleavage enzyme, EC 4.4.1.21
   S-Ribosyl-L-homocysteine => 4,5-dihydroxy-2,3-pentanedione + L-homocysteine  (cytosol)
   Genes: ERR2221153.contigs.RAST.CDS.984

3. O-Acetyl-L-homoserine acetate-lyase, EC 2.5.1.49
   O-Acetyl-L-homoserine + Reduced thioredoxin + thiosulfate(2-) <=> Acetate + proton + L-homocysteine + Sulfite + Oxidized thioredoxin  (cytosol)
   Genes: ERR2221153.contigs.RAST.CDS.638 or ERR2221153.contigs.RAST.CDS.1705

4. cysteine synthase (Thiosulfate), EC 2.5.1.47
   O-Acetyl-L-serine + Reduced thioredoxin + thiosulfate(2-) <=> Acetate + L-cysteine + proton + Sulfite + Oxidized thioredoxin  (cytosol)
   Genes: ERR2221153.contigs.RAST.CDS.1440

5. 5-MethyltetrahydrofolateL-homocysteine S-methyltransferase, EC 2.1.1.13
   5-Methyltetrahydrofolate + L-homocysteine <=> proton + L-methionine + 5,6,7,8-Tetrahydrofolate  (cytosol)
   Genes: (ERR2221153.contigs.RAST.CDS.79 or ERR2221153.contigs.RAST.CDS.337) or ERR2221153.contigs.RAST.CDS.336

6. Methionine Adenosyltransferase, EC 2.5.1.6
   ATP + Water + L-methionine => S-Adenosyl-L-methionine + hydrogenphosphate + Diphosphate  (cytosol)
   Genes: ERR2221153.contigs.RAST.CDS.1131

7. O-acetylhomoserine (thiol)-lyase, EC 2.5.1.49
   O-Acetyl-L-homoserine + Hydrogen sulfide => Acetate + proton + L-homocysteine  (cytosol)
   Genes: ERR2221153.contigs.RAST.CDS.1705 or ERR2221153.contigs.RAST.CDS.638

8. homoserine O-succinyltransferase, EC 2.3.1.46
   L-homoserine + Succinyl-CoA => Coenzyme A + O-Succinyl-L-homoserine  (cytosol)
   Genes: ERR2221153.contigs.RAST.CDS.1246

9. O-succinylhomoserine lyase (H2S), irreversible, EC 4.2.99.9
   Hydrogen sulfide + O-Succinyl-L-homoserine => proton + L-homocysteine + Succinate  (cytosol)
   Genes: ERR2221153.contigs.RAST.CDS.1705 or ERR2221153.contigs.RAST.CDS.638

10. Serine acetyltransferase (EC 2.3.1.30)
   Acetyl-CoA + L-serine => O-Acetyl-L-serine + Coenzyme A  (cytosol)
   Genes: ERR2221153.contigs.RAST.CDS.255

11. cysteine synthase, EC 2.5.1.47
   O-Acetyl-L-serine + Hydrogen sulfide => Acetate + L-cysteine + proton  (cytosol)
   Genes: ERR2221153.contigs.RAST.CDS.1440

12. L-Serine Ammonia-Lyase Ec:4.3.1.17
   L-serine => Ammonium + Pyruvate  (cytosol)
   Genes: ERR2221153.contigs.RAST.CDS.1130 and unknown gene

Genes: ERR2221153.contigs.RAST.CDS.1819, ERR2221153.contigs.RAST.CDS.1705, ERR2221153.contigs.RAST.CDS.638, ERR2221153.contigs.RAST.CDS.1440, ERR2221153.contigs.RAST.CDS.1246, ERR2221153.contigs.RAST.CDS.1131, ERR2221153.contigs.RAST.CDS.79, ERR2221153.contigs.RAST.CDS.337, ERR2221153.contigs.RAST.CDS.336, ERR2221153.contigs.RAST.CDS.984, ERR2221153.contigs.RAST.CDS.255, ERR2221153.contigs.RAST.CDS.1130